FMN biosynthesis in Mucilaginibacter mali

Class: Cofactor biosynthesis. Proteins placed by automatic annotation (unreviewed entries).

Sub-pathway: FMN from riboflavin (ATP route)
Step 1 of 1: riboflavin kinase (EC 2.7.1.26); FAD synthase (EC 2.7.7.2). Genes: HQ865_14605 (A0A7D4Q4G4)
  riboflavin + ATP = FMN + ADP + H(+) [RHEA:14357]
  FMN + ATP + H(+) = FAD + diphosphate [RHEA:17237]
